Receptor: si:ch211-170d8.8
Organism: Danio rerio

Ligands in cell-cell communication lists:
- lgals9l1: listed by ConnectomeDB2025; inferred from the human pair; PMID 28394331
- si:ch211-170d8.8: listed by CellChatDB; CLEC signalling; cell-cell contact; PMID 24223577
- si:ch211-193e13.5: listed by CellChatDB; CLEC signalling; cell-cell contact; PMID 24223577
- si:dkey-26c10.5: listed by CellChatDB; CLEC signalling; cell-cell contact; PMID 24223577